Protoheme biosynthesis in Cellulosimicrobium cellulans F16

Class: Porphyrin-containing compound metabolism. Proteins placed by automatic annotation (unreviewed entries).

Member: coproporphyrin ferrochelatase (EC 4.99.1.9). Genes: cpfC (M768_07800, A0A0M0F8U1)
  Fe-coproporphyrin III + 2 H(+) = coproporphyrin III + Fe(2+) [RHEA:49572]
